A KEGG organism pathway
Organism: Microcella alkaliphila (Prokaryotes > Bacteria > Actinomycetota > Microcella)
Genes are placed on KEGG's reference pathway by orthology. The organism may not use every step.

Reactions:
- (6Z,9Z,12Z,15Z,18Z,21Z)-Tetracosahexaenoyl-CoA => (2E,6Z,9Z,12Z,15Z,18Z,21Z)-Tetracosaheptaenoyl-CoA. (6Z,9Z,12Z,15Z,18Z,21Z)-Tetracosahexaenoyl-CoA + Oxygen <=> (2E,6Z,9Z,12Z,15Z,18Z,21Z)-Tetracosaheptaenoyl-CoA + Hydrogen peroxide (R07934, EC 1.3.3.6). Catalysed by acyl-CoA oxidase: acx2 (MalAC0309_0010).
- (6Z,9Z,12Z,15Z,18Z)-Tetracosapentaenoyl-CoA => (2E,6Z,9Z,12Z,15Z,18Z)-Tetracosahexaenoyl-CoA. (6Z,9Z,12Z,15Z,18Z)-Tetracosapentaenoyl-CoA + Oxygen <=> (2E,6Z,9Z,12Z,15Z,18Z)-Tetracosahexaenoyl-CoA + Hydrogen peroxide (R07950, EC 1.3.3.6). Catalysed by acyl-CoA oxidase: acx2.
- Palmitoyl-CoA => Hexadecanoic acid. Palmitoyl-CoA + H2O <=> CoA + Hexadecanoic acid (R01274, EC 3.1.2.20). Catalysed by acyl-CoA thioesterase II: tesB (MalAC0309_1906).

This pathway is Biosynthesis of unsaturated fatty acids - Microcella alkaliphila.
KEGG pathway malk01040
Class: Metabolism > Lipid metabolism
